Glycine biosynthesis in Limnohabitans curvus

Class: Amino-acid biosynthesis. Proteins placed by automatic annotation (unreviewed entries).

Sub-pathway: glycine from L-serine
Step 1 of 1: glycine hydroxymethyltransferase (EC 2.1.2.1). Genes: glyA (B9Z44_01905, A0A315EML8)
  (6R)-5,10-methylene-5,6,7,8-tetrahydrofolate + glycine + H2O = (6S)-5,6,7,8-tetrahydrofolate + L-serine [RHEA:15481]
